Tp4g20800 targets
Thellungiella parvula, PlantRegMap

Method: promoter scan with the factor's binding motif, no further support

Genes with the motif in their promoter (204):
Tp2g13030, Tp6g07900, Tp4g03510, Tp1g15070, Tp3g15800, Tp6g36350, Tp1g18650, Tp3g22850, Tp6g27770, Tp5g00890, Tp3g18290, Tp1g23780, Tp5g15250, Tp6g24690, Tp2g29700, Tp4g15710, Tp7g12120, Tp1g20930, Tp7g22660, Tp2g22050, Tp1g24410, Tp6g01790, Tp2g23170, Tp6g18750, Tp7g14050,
Tp1g40000, Tp6g21150, Tp6g37980, Tp4g14660, Tp5g35230, Tp1g19900, Tp7g02190, Tp1g10350, Tp3g03000, Tp5g31140, Tp4g27850, Tp1g07340, Tp5g32750, Tp7g23800, Tp1g41270, Tp6g31720, Tp1g20610, Tp3g00970, Tp1g39210, Tp1g13310, Tp6g01930, Tp1g05950, Tp4g15760, Tp4g08750, Tp4g08680,
Tp2g09730, Tp1g20900, Tp4g22410, Tp1g01920, Tp6g00550, Tp4g13750, Tp5g34490, Tp1g38530, Tp7g00900, Tp4g10490, Tp7g22310, Tp1g00090, Tp3g16150, Tp1g29370, Tp3g07610, Tp6g39780, Tp3g21420, Tp2g15470, Tp1g20940, Tp3g19710, Tp3g01340, Tp2g16770, Tp2g28270, Tp6g03080, Tp2g05670,
Tp6g40920, Tp6g31170, Tp6g14320, Tp3g00680, Tp7g00130, Tp7g30830, Tp3g14690, Tp7g05300, Tp7g21150, Tp5g25570, Tp2g18600, Tp6g03880, Tp7g22260, Tp2g00330, Tp1g28050, Tp6g39990, Tp6g00340, Tp7g05490, Tp7g30950, Tp7g18320, Tp7g27320, Tp2g28130, Tp6g30440, Tp2g12140, Tp2g11260,
Tp7g20640, Tp1g00630, Tp2g12680, Tp1g01910, Tp1g13260, Tp3g02550, Tp7g20350, Tp2g14370, Tp1g17500, Tp7g24180, Tp4g21330, Tp6g25300, Tp5g04130, Tp5g27790, Tp6g26320, Tp1g38260, Tp2g08920, Tp2g28050, Tp7g31340, Tp1g27910, Tp6g02100, Tp4g29330, Tp1g10560, Tp5g23640, Tp4g16980,
Tp2g29690, Tp6g36270, Tp3g21410, Tp1g24950, Tp5g12670, Tp2g18240, Tp1g36180, Tp6g06100, Tp1g11560, Tp1g38780, Tp6g06480, Tp2g20450, Tp3g28110, Tp6g34720, Tp6g12710, Tp5g23080, Tp1g13590, Tp7g19650, Tp1g40330, Tp5g31170, Tp6g04510, Tp3g16680, Tp6g15890, Tp6g00230, Tp6g33030,
Tp1g01500, Tp3g20800, Tp2g06550, Tp2g00810, Tp1g10820, Tp1g21780, Tp7g28960, Tp4g19120, Tp3g22390, Tp1g35170, Tp3g27650, Tp6g21000, Tp6g09560, Tp3g17630, Tp1g20560, Tp3g12400, Tp3g02540, Tp6g33300, Tp1g34070, Tp5g10790, Tp3g00690, Tp2g00920, Tp7g12440, Tp1g19440, Tp6g35770,
Tp7g13050, Tp1g00490, Tp7g15710, Tp2g08710, Tp4g00710, Tp6g38130, Tp5g35210, Tp4g22060, Tp6g24120, Tp7g16750, Tp5g10800, Tp4g21870, Tp7g01130, Tp3g08720, Tp6g29970, Tp5g06730, Tp7g14710, Tp6g32960, Tp6g27820, Tp7g24120, Tp5g29300, Tp1g15060, Tp6g26300, Tp5g19610, Tp4g24720,
Tp7g12710, Tp2g23390, Tp3g05380, Tp1g14440
